Citrate cycle (TCA cycle) - Crystallibacter crystallopoietes
KEGG pathway acry00020
Organism: Crystallibacter crystallopoietes (Prokaryotes > Bacteria > Actinomycetota > Crystallibacter)
Projected from a reference pathway through KEGG orthologs, so not all of it need apply to this organism.
Class: Metabolism > Carbohydrate metabolism

The citrate cycle (TCA cycle, Krebs cycle) is an important aerobic pathway for the final steps of the oxidation of carbohydrates and fatty acids. The cycle starts with acetyl-CoA, the activated form of acetate, derived from glycolysis and pyruvate oxidation for carbohydrates and from beta oxidation of fatty acids. The two-carbon acetyl group in acetyl-CoA is transferred to the four-carbon compound of oxaloacetate to form the six-carbon compound of citrate. In a series of reactions two carbons in citrate are oxidized to CO2 and the reaction pathway supplies NADH for use in the oxidative phosphorylation and other metabolic processes. The pathway also supplies important precursor metabolites including 2-oxoglutarate. At the end of the cycle the remaining four-carbon part is transformed back to oxaloacetate. According to the genome sequence data, many organisms seem to lack genes for the full cycle, but contain genes for specific segments.

Citrate cycle (TCA cycle, Krebs cycle) (module M00009, complete in this genome)
1) Acetyl-CoA + Oxaloacetate <=> Citrate. Citrate + CoA <=> Acetyl-CoA + H2O + Oxaloacetate (R00351, EC 2.3.3.1, 2.3.3.5). Catalysed by citrate synthase: AC20117_00725; 2-methylcitrate synthase: AC20117_17080.
2) Citrate <=> Isocitrate. Citrate <=> cis-Aconitate + H2O (R01325, EC 4.2.1.3). Catalysed by aconitate hydratase: AC20117_11370, AC20117_17640. Then: Isocitrate <=> cis-Aconitate + H2O (R01900, EC 4.2.1.3). Catalysed by aconitate hydratase: AC20117_11370, AC20117_17640. Alternatively: Citrate <=> Isocitrate (R01324, EC 4.2.1.3). Catalysed by aconitate hydratase: AC20117_11370, AC20117_17640.
3) Isocitrate => 2-Oxoglutarate. Isocitrate + NADP+ <=> Oxalosuccinate + NADPH + H+ (R01899, EC 1.1.1.42). Catalysed by isocitrate dehydrogenase: AC20117_13475. Then: Oxalosuccinate <=> 2-Oxoglutarate + CO2 (R00268, EC 1.1.1.42). Catalysed by isocitrate dehydrogenase: AC20117_13475. Alternatively: Isocitrate + NADP+ <=> 2-Oxoglutarate + CO2 + NADPH + H+ (R00267, EC 1.1.1.42). Catalysed by isocitrate dehydrogenase: AC20117_13475.
4) 2-Oxoglutarate + Enzyme N6-(lipoyl)lysine => [Dihydrolipoyllysine-residue succinyltransferase] S-succinyldihydrolipoyllysine. 2-Oxoglutarate + Thiamin diphosphate <=> 3-Carboxy-1-hydroxypropyl-ThPP + CO2 (R00621, EC 1.2.4.2). Catalysed by multifunctional 2-oxoglutarate metabolism enzyme: kgd (AC20117_21855). Then: 3-Carboxy-1-hydroxypropyl-ThPP + Enzyme N6-(lipoyl)lysine <=> [Dihydrolipoyllysine-residue succinyltransferase] S-succinyldihydrolipoyllysine + Thiamin diphosphate (R03316, EC 1.2.4.2). Catalysed by multifunctional 2-oxoglutarate metabolism enzyme: kgd. Alternatively: 2-Oxoglutarate + Enzyme N6-(lipoyl)lysine <=> [Dihydrolipoyllysine-residue succinyltransferase] S-succinyldihydrolipoyllysine + CO2 (R01700, EC 1.2.4.2). Catalysed by multifunctional 2-oxoglutarate metabolism enzyme: kgd.
5) [Dihydrolipoyllysine-residue succinyltransferase] S-succinyldihydrolipoyllysine <=> Succinyl-CoA + Enzyme N6-(dihydrolipoyl)lysine. Succinyl-CoA + Enzyme N6-(dihydrolipoyl)lysine <=> CoA + [Dihydrolipoyllysine-residue succinyltransferase] S-succinyldihydrolipoyllysine (R02570, EC 2.3.1.61). Catalysed by multifunctional 2-oxoglutarate metabolism enzyme: kgd.
6) Enzyme N6-(dihydrolipoyl)lysine <=> Enzyme N6-(lipoyl)lysine. Enzyme N6-(dihydrolipoyl)lysine + NAD+ <=> Enzyme N6-(lipoyl)lysine + NADH + H+ (R07618, EC 1.8.1.4). Catalysed by dihydrolipoyl dehydrogenase: AC20117_17485.
7) Succinyl-CoA <=> Succinate. ATP + Succinate + CoA <=> ADP + Orthophosphate + Succinyl-CoA (R00405, EC 6.2.1.5). Catalysed by succinyl-CoA synthetase alpha subunit: AC20117_10890; succinyl-CoA synthetase beta subunit: AC20117_10885.
8) Succinate <=> Fumarate. Quinone + Succinate <=> Hydroquinone + Fumarate (R02164, EC 1.3.5.1). Catalysed by succinate dehydrogenase flavoprotein subunit: AC20117_05860, AC20117_13695; succinate dehydrogenase iron-sulfur subunit: AC20117_13690; succinate dehydrogenase cytochrome b subunit: AC20117_13705; succinate dehydrogenase membrane anchor subunit: AC20117_13700.
9) Fumarate <=> (S)-Malate. (S)-Malate <=> Fumarate + H2O (R01082, EC 4.2.1.2). Catalysed by fumarate hydratase, class II: aspA (AC20117_13960).
10) (S)-Malate => Oxaloacetate. (S)-Malate + Quinone <=> Oxaloacetate + Hydroquinone (R00361, EC 1.1.5.4). Catalysed by malate dehydrogenase (quinone): AC20117_21325.

Pyruvate oxidation, pyruvate => acetyl-CoA (module M00307, complete in this genome)
1) Pyruvate + Thiamin diphosphate => 2-(alpha-Hydroxyethyl)thiamine diphosphate. Pyruvate + Thiamin diphosphate <=> 2-(alpha-Hydroxyethyl)thiamine diphosphate + CO2 (R00014, EC 1.2.4.1). Catalysed by pyruvate dehydrogenase E1 component subunit alpha: AC20117_04675; pyruvate dehydrogenase E1 component subunit beta: AC20117_04680; pyruvate dehydrogenase E1 component: AC20117_05960, AC20117_19975.
2) 2-(alpha-Hydroxyethyl)thiamine diphosphate + Enzyme N6-(lipoyl)lysine <=> [Dihydrolipoyllysine-residue acetyltransferase] S-acetyldihydrolipoyllysine + Thiamin diphosphate (R03270, EC 1.2.4.1). Catalysed by pyruvate dehydrogenase E1 component subunit alpha: AC20117_04675; pyruvate dehydrogenase E1 component subunit beta: AC20117_04680; pyruvate dehydrogenase E1 component: AC20117_05960, AC20117_19975.
3) [Dihydrolipoyllysine-residue acetyltransferase] S-acetyldihydrolipoyllysine <=> Acetyl-CoA + Enzyme N6-(dihydrolipoyl)lysine. Acetyl-CoA + Enzyme N6-(dihydrolipoyl)lysine <=> CoA + [Dihydrolipoyllysine-residue acetyltransferase] S-acetyldihydrolipoyllysine (R02569, EC 2.3.1.12). Catalysed by pyruvate dehydrogenase E2 component (dihydrolipoyllysine-residue acetyltransferase): AC20117_04685, AC20117_17480.
- Alternative to steps 1-3: Pyruvate => Acetyl-CoA. Pyruvate + CoA + NAD+ <=> Acetyl-CoA + CO2 + NADH + H+ (R00209, EC 1.2.1.104). Catalysed by pyruvate dehydrogenase E1 component subunit alpha: AC20117_04675; pyruvate dehydrogenase E1 component subunit beta: AC20117_04680; pyruvate dehydrogenase E1 component: AC20117_05960, AC20117_19975; dihydrolipoyl dehydrogenase: AC20117_17485; pyruvate dehydrogenase E2 component (dihydrolipoyllysine-residue acetyltransferase): AC20117_04685, AC20117_17480.
4) Enzyme N6-(dihydrolipoyl)lysine <=> Enzyme N6-(lipoyl)lysine. Reaction R07618 (AC20117_17485), as in step 6 of module M00009.

Further reactions
- Oxaloacetate => Phosphoenolpyruvate. GTP + Oxaloacetate <=> GDP + Phosphoenolpyruvate + CO2 (R00431, EC 4.1.1.32). Catalysed by phosphoenolpyruvate carboxykinase (GTP): AC20117_10175.
- Oxaloacetate => Phosphoenolpyruvate. ITP + Oxaloacetate <=> IDP + Phosphoenolpyruvate + CO2 (R00726, EC 4.1.1.32). Catalysed by phosphoenolpyruvate carboxykinase (GTP): AC20117_10175.
- Pyruvate => Oxaloacetate. ATP + Pyruvate + HCO3- <=> ADP + Orthophosphate + Oxaloacetate (R00344, EC 6.4.1.1). Catalysed by pyruvate carboxylase: AC20117_17195.

Compounds on the reference map, across all species
Pyruvate; Acetyl-CoA; 2-Oxoglutarate; Oxaloacetate; Succinate; Thiamin diphosphate; Phosphoenolpyruvate; Succinyl-CoA; Fumarate; (S)-Malate; Citrate; Isocitrate; cis-Aconitate; 2-(alpha-Hydroxyethyl)thiamine diphosphate; Oxalosuccinate; 3-Carboxy-1-hydroxypropyl-ThPP; Enzyme N6-(lipoyl)lysine; Enzyme N6-(dihydrolipoyl)lysine; [Dihydrolipoyllysine-residue succinyltransferase] S-succinyldihydrolipoyllysine; [Dihydrolipoyllysine-residue acetyltransferase] S-acetyldihydrolipoyllysine

Modules complete in this genome
- Citrate cycle, first carbon oxidation, oxaloacetate => 2-oxoglutarate (M00010)
- Citrate cycle, second carbon oxidation, 2-oxoglutarate => oxaloacetate (M00011)
- Gluconeogenesis, oxaloacetate => fructose-6P (M00003)
- Citrate cycle (TCA cycle, Krebs cycle) (M00009)
- Pyruvate oxidation, pyruvate => acetyl-CoA (M00307)
- Methylcitrate cycle (M00982)

Related pathways
- Glycolysis / Gluconeogenesis; Ascorbate and aldarate metabolism; Fatty acid biosynthesis; Fatty acid degradation; Oxidative phosphorylation; Arginine biosynthesis; Alanine, aspartate and glutamate metabolism; Valine, leucine and isoleucine degradation; Tyrosine metabolism; D-Amino acid metabolism; Glyoxylate and dicarboxylate metabolism
